Gut microbiome atlas model msp_0569: Reactions with no subsystem (part 2 of 2)
Organism: Anaerotruncus sp. CAG:528 (metagenomic species pangenome msp_0569)
412 reactions.

reaction | equation | compartment | EC | gene rule | PMID
rxn03549 | cis-3-Chloro-2-propene-1-ol => 2 H+ + 3-Chloroallyl aldehyde | cytosol | 1.1.1.1 | - | -
rxn03634: beta-D-Galactopyranosyl-(13)-N-acetyl-D-hexosamine:phosphate | Phosphate + H+ + Lacto-N-biose <=> N-Acetyl-D-glucosamine + D-Galactose 1-phosphate | cytosol | 2.4.1.211 | - | -
rxn03891: trans-hexaprenyltranstransferase | Isopentenyldiphosphate + all-trans-Hexaprenyl diphosphate => PPi + all-trans-Heptaprenyl diphosphate | cytosol | 2.5.1.30 | - | -
rxn03902: UDPMurAc(oyl-L-Ala-D-gamma-Glu-L-Lys-D-Ala-D-Ala):undecaprenyl- | Undecaprenylphosphate + UDP-N-acetylmuramoyl-L-alanyl-D-glutamyl-L-lysyl-D-alanyl-D-alanine <=> UMP + N-acetylmuramoyl-L-alanyl-D-glutamyl-L-lysyl-D-alanyl-D-alanine-diphosphoundecaprenol | cytosol | 2.7.8.13 | - | -
rxn03405: UDP-N-acetylglucosamine-N-acetylmuramyl-(pentapeptide)pyrophosphoryl-undecaprenol N-acetylglucosamine transferase | UDP-N-acetylglucosamine + N-acetylmuramoyl-L-alanyl-D-glutamyl-L-lysyl-D-alanyl-D-alanine-diphosphoundecaprenol <=> UDP + Undecaprenyl-diphospho-N-acetylmuramoyl-(N-acetylglucosamine)-L-alanyl-D-glutamyl-L-lysyl-D-alanyl-D-alanine | cytosol | 2.4.1.227 | - | -
rxn03406: Undecaprenyl-diphospho-N-acetylmuramoyl-(N-acetylglucosamine)- | ATP + NH3 + Undecaprenyl-diphospho-N-acetylmuramoyl-(N-acetylglucosamine)-L-alanyl-D-glutamyl-L-lysyl-D-alanyl-D-alanine => ADP + Phosphate + H+ + Undecaprenyl-diphospho-N-acetylmuramoyl-(N-acetylglucosamine)-L-alanyl-D-glutaminyl-L-lysyl-D-alanyl-D-alanine | cytosol | 6.3.1.2 | - | -
rxn03932: ATP:5-dehydro-2-deoxy-D-gluconate 6-phosphotransferase | ATP + DKH <=> ADP + DKHP | cytosol | 2.7.1.92 | - | -
rxn03990: nitric oxide, NAD(P)H2:oxygen oxidoreductase | NADH + 2 O2 + 2 NO => NAD + H+ + 2 Nitrate | cytosol | 1.14.12.17 | - | -
rxn03991: nitric oxide, NADPH2:oxygen oxidoreductase | NADPH + 2 O2 + 2 NO => NADP + H+ + 2 Nitrate | cytosol | 1.14.12.17 | - | -
rxn04016: S-adenosyl-L-methionine:(E)-prop-1-ene-1,2,3-tricarboxylate | S-Adenosyl-L-methionine + trans-Aconitate => S-Adenosyl-homocysteine + (E)-3-(Methoxycarbonyl)pent-2-enedioate | cytosol | 2.1.1.144 | - | -
rxn04960: CoA:NADP+ oxidoreductase | NADPH + H+ + CoA-disulfide => NADP + 2 CoA | cytosol | 1.8.1.14 | - | -
rxn05030: di-trans,poly-cis-decaprenyl-diphosphate:isopentenyl-diphosphate | Isopentenyldiphosphate + all trans Decaprenyl diphosphate => PPi + Bactoprenyl diphosphate | cytosol | 2.5.1.31 | - | -
rxn08958: murein polymerizing transglycosylase 2 (three linked units) | Undecaprenyl-diphospho-N-acetylmuramoyl--N-acetylglucosamine-L-ala-D-glu-meso-2-6-diaminopimeloyl-D-ala-D-ala + two linked disacharide pentapeptide murein units (uncrosslinked, middle of chain) <=> Bactoprenyl diphosphate + three linked disacharide pentapeptide murein units (uncrosslinked, middle of chain) | cytosol | - | - | -
rxn08889: murein crosslinking transpeptidase 1A:(A2pm->D-ala) (periplasm) | three linked disacharide pentapeptide murein units (uncrosslinked, middle of chain) <=> 2 D-Alanine + three disacharide linked murein units (pentapeptide crosslinked tetrapeptide (A2pm->D-ala) tetrapeptide corsslinked tetrapeptide (A2pm->D-ala)) (middle of chain) | cytosol | - | - | -
rxn08890: murein D,D-carboxypeptidase (murein5px4p) (periplasm) | H2O + two disacharide linked murein units, pentapeptide crosslinked tetrapeptide (A2pm->D-ala) (middle of chain) <=> D-Alanine + two disacharide linked murein units, tetrapeptide corsslinked tetrapeptide (A2pm->D-ala) (middle of chain) | cytosol | 3.4.16.4 | - | -
rxn08891: murein D,D-carboxypeptidase (murein5px4px4p) (periplasm) | H2O + three disacharide linked murein units (pentapeptide crosslinked tetrapeptide (A2pm->D-ala) tetrapeptide corsslinked tetrapeptide (A2pm->D-ala)) (middle of chain) <=> D-Alanine + three disacharide linked murein units (tetrapeptide crosslinked tetrapeptide (A2pm->D-ala) & tetrapeptide corsslinked tetrapeptide (A2pm->D-ala)) (middle of chain) | cytosol | 3.4.16.4 | - | -
rxn08892: murein D,D-carboxypeptidase (murein5p5p) (periplasm) | H2O + two linked disacharide pentapeptide murein units (uncrosslinked, middle of chain) <=> D-Alanine + two linked disacharide pentapeptide and tetrapeptide murein units (uncrosslinked, middle of chain) | cytosol | 3.4.16.4 | - | -
rxn08893: murein D,D-carboxypeptidase (murein5p4p) (periplasm) | H2O + two linked disacharide pentapeptide and tetrapeptide murein units (uncrosslinked, middle of chain) <=> D-Alanine + two linked disacharide tetrapeptide murein units (uncrosslinked, middle of chain) | cytosol | 3.4.16.4 | - | -
rxn08894: murein D,D-carboxypeptidase (murein5p3p) (periplasm) | H2O + two linked disacharide pentapeptide and tripeptide murein units (uncrosslinked, middle of chain) <=> D-Alanine + two linked disacharide tetrapeptide and tripeptide murein units (uncrosslinked, middle of chain) | cytosol | 3.4.16.4 | - | -
rxn08929: murein L,D-carboxypeptidase (murein4p3p) (periplasm) | H2O + two linked disacharide tetrapeptide and tripeptide murein units (uncrosslinked, middle of chain) <=> D-Alanine + two linked disacharide tripeptide murein units (uncrosslinked, middle of chain) | cytosol | 3.4.17.13 | - | -
rxn10191: D-alanine-poly(phosphoribitol) ligase | 45 ATP + 45 D-Alanine + Prenol-45n teichoic acid => 45 PPi + 45 AMP + Prenol-45n teichoic acid-alanine substituted | cytosol | 6.1.1.13 | - | -
rxn08897: murein D,D-endopeptidase (murein5px4p) (periplasm) | H2O + two disacharide linked murein units, pentapeptide crosslinked tetrapeptide (A2pm->D-ala) (middle of chain) <=> two linked disacharide pentapeptide and tetrapeptide murein units (uncrosslinked, middle of chain) | cytosol | - | - | -
rxn05050: 5'-ribonucleotide phosphohydrolase | H2O + 5'-Ribonucleotide => Phosphate + H+ + Ribonucleoside | cytosol | 3.1.3.5 | - | -
rxn05089: S-prenyl-L-cysteine:oxygen oxidoreductase | H2O + O2 + Prenyl-L-cysteine => H2O2 + L-Cysteine + Prenal | cytosol | 1.8.3.5 | - | -
rxn05247: FACOAL140(ISO) | ATP + CoA + H+ + fa1 => PPi + AMP + fa1coa | cytosol | 6.2.1.3 | - | -
rxn05248: FACOAL150(anteiso) | ATP + CoA + H+ + fa4 => PPi + AMP + fa4coa | cytosol | 6.2.1.3 | - | -
rxn05249: FACOAL150(ISO) | ATP + CoA + H+ + fa3 => PPi + AMP + fa3coa | cytosol | 6.2.1.3 | - | -
rxn05250: FACOAL160(ISO) | ATP + CoA + H+ + fa6 => PPi + AMP + fa6coa | cytosol | 6.2.1.3 | - | -
rxn05251: FACOAL170(anteiso) | ATP + CoA + H+ + fa12 => PPi + AMP + fa12coa | cytosol | 6.2.1.3 | - | -
rxn05252: FACOAL170(ISO) | ATP + CoA + H+ + fa11 => PPi + AMP + fa11coa | cytosol | 6.2.1.3 | - | -
rxn05762: Chloride:hydrogen-peroxide oxidoreductase | H2O2 + 2 Cl- + 2 RH <=> 2 H2O + 2 RCl | cytosol | 1.11.1.10 | - | -
rxn13963: chloride:hydrogen-peroxide oxidoreductase | H2O2 + Cl- + RH <=> 2 H2O + RCl | cytosol | 1.11.1.10 | - | -
rxn05763: Dinucleotide nucleotidohydrolase | H2O + Dinucleotide => 2 Mononucleotide | cytosol | 3.6.1.9 | - | -
rxn05778 | NADH + NH3 + 2-Oxo acid => H2O + NAD + alpha-Amino acid | cytosol | 1.4.1.1, 1.4.1.2, 1.4.1.3, 1.4.1.4, 1.4.1.5, 1.4.1.7, 1.4.1.8, 1.4.1.9, 1.4.1.10, 1.4.1.12, 1.4.1.15, 1.4.1.19, 1.4.1.20 | - | -
rxn05779 | NADPH + NH3 + 2-Oxo acid => H2O + NADP + alpha-Amino acid | cytosol | 1.4.1.1, 1.4.1.2, 1.4.1.3, 1.4.1.4, 1.4.1.5, 1.4.1.7, 1.4.1.8, 1.4.1.9, 1.4.1.10, 1.4.1.12, 1.4.1.15, 1.4.1.19, 1.4.1.20 | - | -
rxn05854: Acyl phosphate phosphohydrolase | H2O + Acyl phosphate => Phosphate + Carboxylic acid + 2 H+ | cytosol | 3.6.1.7 | - | -
rxn05872: Secondary_alcohol:NAD+ oxidoreductase | NADH + H+ + Ketone => NAD + Secondary alcohol | cytosol | 1.1.1.1 | - | -
rxn05874: Orthophosphoric-monoester phosphohydrolase (alkaline optimum) | H2O + Phosphate monoester => Phosphate + Alcohol + H+ | cytosol | 3.1.3.1, 3.1.3.2 | - | -
rxn05927: Dethiobiotin:sulfur sulfurtransferase | 2 S-Adenosyl-L-methionine + S + Dethiobiotin => 2 L-Methionine + BIOT + 2 5'-Deoxyadenosine | cytosol | 2.8.1.6 | - | -
rxn06768: Formate acetyltransferase-glycine | S-Adenosyl-L-methionine + Dihydroflavodoxin + [Formate C-acetyltransferase]-glycine <=> L-Methionine + 5'-Deoxyadenosine + Flavodoxin semiquinone + [Formate C-acetyltransferase]-glycin-2-yl radical | cytosol | 1.97.1.4 | - | -
rxn07437: L-methionine:thioredoxin-disulfide S-oxidoreductase | H2O + L-Methionine + trdox <=> trdrd + L-Methionine (S)-S-oxide | cytosol | 1.8.4.11, 1.8.4.13 | - | -
rxn05733: cysteine synthase (Thiosulfate) | H2S2O3 + O-Acetyl-L-serine + trdrd => Acetate + Sulfite + L-Cysteine + trdox | cytosol | 4.2.99.8, 2.5.1.47, 2.5.1.49 | - | -
rxn06595: peptide-L-methionine:thioredoxin-disulfide S-oxidoreductase | H2O + trdox + Peptide-L-methionine <=> trdrd + Peptide-L-methionine (S)-S-oxide | cytosol | 1.8.4.11 | - | -
rxn06648: 2'-Deoxyribonucleoside triphosphate:oxydized-thioredoxin | Ribonucleoside triphosphate + trdrd => H2O + 2'-Deoxyribonucleoside triphosphate + trdox | cytosol | 1.17.4.2 | - | -
rxn07438: peptide-methionine:thioredoxin-disulfide S-oxidoreductase | H2O + trdox + Peptide-L-methionine <=> trdrd + Peptide-L-methionine (R)-S-oxide | cytosol | 1.8.4.12 | - | -
rxn11347: Aminotransferase | L-Methionine + 3MOP <=> L-Isoleucine + 4-methylthio 2-oxobutyrate | cytosol | - | - | -
rxn05934: L-Histidinal:NAD+ oxidoreductase | 2 NADH + H+ + L-Histidine => H2O + 2 NAD + L-Histidinal | cytosol | 1.1.1.23 | - | -
rxn05962: 2-Lysophosphatidylcholine acylhydrolase | 2 H2O + Lecithin => 2 Carboxylic acid + 2 H+ + Glycerophosphocholine | cytosol | 3.1.1.5 | - | -
rxn05990: triacylglycerol acylhydrolase | H2O + Triglyceride => Carboxylic acid + H+ + 1,2-Diacyl-sn-glycerol | cytosol | 3.1.1.3, 3.1.1.34, 3.1.1.79 | - | -
rxn06218: 1,2-Diacyl-sn-glycerol acylhydrolase | H2O + 1,2-Diacyl-sn-glycerol => Carboxylic acid + H+ + 2-Glyceride | cytosol | 3.1.1.3 | - | -
rxn06108: NADH:ubiquinone oxidoreductase | NADH + H+ + Q => NAD + QH2 | cytosol | 1.6.5.3 | - | -
rxn06285 | S-Adenosyl-L-methionine + DNA adenine => S-Adenosyl-homocysteine + H+ + DNA 6-methylaminopurine | cytosol | 2.1.1.72 | - | -
rxn06298: tRNA-uridine uracilmutase | tRNA uridine => tRNA pseudouridine | cytosol | 5.4.99.12 | - | -
rxn06328: alpha-L-fucoside fucohydrolase | H2O + alpha-L-Fucoside => Alcohol + L-Fucose | cytosol | 3.2.1.51 | - | -
rxn06347: (3R)-3-Hydroxyacyl-CoA hydro-lyase | (R)-3-Hydroxyacyl-CoA <=> H2O + cis-2,3-Dehydroacyl-CoA | cytosol | 4.2.1.17 | - | -
rxn06394 | H2O + GM3 => Neu5Ac + LacCer | cytosol | 3.2.1.18 | - | -
rxn06485: tRNA-guanine:queuine tRNA-ribosyltransferase | Base Q + tRNA guanine => H+ + Guanine + tRNA queuine | cytosol | 2.4.2.29 | - | -
rxn06489: Monoamide of a dicarboxylic acid amidohydrolase | H2O + Monoamide of a dicarboxylic acid => NH3 + Dicarboxylate | cytosol | 3.5.1.3 | - | -
rxn06500: (S)-2-haloacid halidohydrolase | H2O + (S)-2-Haloacid <=> 2 H+ + Halide + (R)-2-Hydroxyacid | cytosol | 3.8.1.2, 3.8.1.10 | - | -
rxn06522: Monocarboxylic acid amide amidohydrolase | H2O + Monocarboxylic acid amide => NH3 + Carboxylic acid | cytosol | 3.5.1.4 | - | -
rxn06584: S-(2-Hydroxyacyl)glutathione hydrolase | H2O + S-(2-Hydroxyacyl)glutathione => GSH + 2-Hydroxy carboxylate | cytosol | 3.1.2.6 | - | -
rxn06624: Aminoacyl-tRNA aminoacylhydrolase | H2O + N-Substituted aminoacyl-tRNA => H+ + tRNA + N-Substituted amino acid | cytosol | 3.1.1.29 | - | -
rxn06701: Digalactosyl-diacylglycerol galactohydrolase | H2O + DGDG => Galactose + MGDG | cytosol | 3.2.1.22 | - | -
rxn06709: UDP-N-acetyl-D-glucosamine:N-acetyl-D-glucosaminyl diphosphodolichol | UDP-N-acetylglucosamine + N-Acetyl-D-glucosaminyldiphosphodolichol <=> UDP + Chitobiosyldiphosphodolichol | cytosol | 2.4.1.141 | - | -
rxn06760 | H2O + GD1a => Neu5Ac + GM1 | cytosol | 3.2.1.18 | - | -
rxn06751: D-Galactosyl-N-acetyl-D-galactosaminyl-(N-acetylneuraminyl)-D- | H2O + GM1 => Galactose + GM2 | cytosol | 3.2.1.23 | - | -
rxn06752 | H2O + GM2 => Neu5Ac + GA2 | cytosol | 3.2.1.18 | - | -
rxn06823: Cyanoglycoside glucohydrolase | H2O + Cyanoglycoside => D-Glucose + Cyanohydrin | cytosol | 3.2.1.21 | - | -
rxn06889 | cis-3-Chloro-2-propene-1-ol => 2 H+ + cis-3-Chloroallyl aldehyde | cytosol | 1.1.1.1 | - | -
rxn06947: Formyl-L-methionyl peptide amidohydrolase | H2O + Formyl-L-methionyl peptide <=> Formate + H+ + Methionyl peptide | cytosol | 3.5.1.88 | - | -
rxn06958: rubredoxin:superoxide oxidoreductase | 2 H+ + O2- + Reduced rubredoxin <=> H2O2 + Oxidized rubredoxin | cytosol | 1.15.1.2 | - | -
rxn07056 | H2O + Amide => NH3 + Carboxylic acid | cytosol | 3.5.1.1, 3.5.1.2, 3.5.1.3, 3.5.1.4, 3.5.1.5, 3.5.1.6, 3.5.1.12, 3.5.1.19, 3.5.1.20, 3.5.1.29, 3.5.1.30, 3.5.1.35, 3.5.1.38, 3.5.1.42, 3.5.1.43, 3.5.1.44 | - | -
rxn07846 | 2 GTP <=> 2 PPi + cdiGMP | cytosol | 4.6.1.- | - | -
rxn07987: 3-oxoacyl-[acyl-carrier-protein] reductase (n-C12:1) | NADPH + H+ + 3-oxo-cis-dodec-5-enoyl-[acyl-carrier protein] => NADP + (R)-3-hydroxy-cis-dodec-5-enoyl-[acyl-carrier protein] | cytosol | 1.1.1.100 | - | -
rxn07989: 3-oxoacyl-[acyl-carrier-protein] reductase (n-C14:1) | NADPH + H+ + 3-oxo-cis-myristol-7-eoyl-[acyl-carrier protein] => NADP + (R)-3-hydroxy-cis-myristol-7-eoyl-[acyl-carrier protein] | cytosol | 1.1.1.100 | - | -
rxn07991: 3-oxoacyl-[acyl-carrier-protein] reductase (n-C16:1) | NADPH + H+ + 3-oxo-cis-palm-9-eoyl-[acyl-carrier protein] => NADP + (R)-3-hydroxy-cis-palm-9-eoyl-[acyl-carrier protein] | cytosol | 1.1.1.100 | - | -
rxn07992: 3-oxoacyl-[acyl-carrier-protein] reductase (n-C18:0) | NADPH + H+ + 3-Oxooctadecanoyl-[acyl-carrier protein] => NADP + R-3-Hydroxyoctadecanoyl-acyl-carrierprotein- | cytosol | 1.1.1.100 | - | -
rxn07993: 3-oxoacyl-[acyl-carrier-protein] reductase (n-C18:1) | NADPH + H+ + 3-oxo-cis-vacc-11-enoyl-[acyl-carrier protein] => NADP + (R)-3-hydroxy-cis-vacc-11-enoyl-[acyl-carrier protein] | cytosol | 1.1.1.100 | - | -
rxn07994: 3-oxoacyl-[acyl-carrier-protein] reductase (n-C4:0) | NADPH + H+ + Acetoacetyl-ACP => NADP + (R)-3-Hydroxyacyl-[acyl-carrier protein] | cytosol | 1.1.1.100 | - | -
rxn08131: 4-amino-2-methyl-5-phosphomethylpyrimidine synthetase | H2O + NAD + AIR => NADH + 2 Formate + 4 H+ + 4-Amino-5-phosphomethyl-2-methylpyrimidine | cytosol | - | - | -
rxn08180: Biotin synthase | S-Adenosyl-L-methionine + S + Dethiobiotin => L-Methionine + H+ + BIOT + 5'-Deoxyadenosine | cytosol | 2.8.1.6 | - | -
rxn08294: diacylglycerol kinase (n-C12:0) | ATP + 1,2-Diacyl-sn-glycerol didodecanoyl => ADP + 1,2-didodecanoyl-sn-glycerol 3-phosphate | cytosol | 2.7.1.107 | - | -
rxn08295: diacylglycerol kinase (n-C14:0) | ATP + 1,2-Diacyl-sn-glycerol ditetradecanoyl => ADP + 1,2-ditetradecanoyl-sn-glycerol 3-phosphate | cytosol | 2.7.1.107 | - | -
rxn08296: diacylglycerol kinase (n-C14:1) | ATP + 1,2-Diacyl-sn-glycerol ditetradec-7-enoyl => ADP + 1,2-ditetradec-7-enoyl-sn-glycerol 3-phosphate | cytosol | 2.7.1.107 | - | -
rxn08297: diacylglycerol kinase (n-C16:0) | ATP + 1,2-Diacyl-sn-glycerol dihexadecanoyl => ADP + 1,2-dihexadecanoyl-sn-glycerol 3-phosphate | cytosol | 2.7.1.107 | - | -
rxn08298: diacylglycerol kinase (n-C16:1) | ATP + 1,2-Diacyl-sn-glycerol dihexadec-9-enoyl => ADP + 1,2-dihexadec-9-enoyl-sn-glycerol 3-phosphate | cytosol | 2.7.1.107 | - | -
rxn08299: diacylglycerol kinase (n-C18:0) | ATP + 1,2-Diacyl-sn-glycerol dioctadecanoyl => ADP + 1,2-dioctadecanoyl-sn-glycerol 3-phosphate | cytosol | 2.7.1.107 | - | -
rxn08300: diacylglycerol kinase (n-C18:1) | ATP + 1,2-Diacyl-sn-glycerol dioctadec-11-enoyl => ADP + 1,2-dioctadec-11-enoyl-sn-glycerol 3-phosphate | cytosol | 2.7.1.107 | - | -
rxn08413: 3-hydroxyacyl-CoA dehydratase (3-hydroxyoctadecanoyl-CoA) | H2O + (2E)-Octadecenoyl-CoA => (S)-3-Hydroxyoctadecanoyl-CoA | cytosol | 4.2.1.17 | - | -
rxn08448: fatty-acid-CoA ligase (decanoate transport via vectoral Co-A coupling) | ATP + CoA + H+ + Decanoate => PPi + AMP + Decanoyl-CoA | cytosol | 6.2.1.3 | - | -
rxn08456: fatty-acid-CoA ligase (hexanoate transport via vectoral Co-A coupling) | ATP + CoA + H+ + Hexanoate => PPi + AMP + Hexanoyl-CoA | cytosol | 6.2.1.3 | - | -
rxn08457: fatty-acid-CoA ligase (octanoate transport via vectoral Co-A coupling) | ATP + CoA + H+ + octanoate => PPi + AMP + Octanoyl-CoA | cytosol | 6.2.1.3 | - | -
rxn08668: Glycerophosphodiester phosphodiesterase (Glycerophosphoserine) | H2O + Glycerophosphoserine => L-Serine + Glycerol-3-phosphate | cytosol | 3.1.4.46 | - | -
rxn08713: heptosyltransferase IV (LPS core synthesis) | ADP-L-glycero-D-manno-heptose + glucosyl-glucosyl-galactosyl-glucosyl-inner core oligosaccharide lipid A <=> ADP + core oligosaccharide lipid A | cytosol | 2.4.1.56 | - | -
rxn08803: Lysophospholipase L1 (2-acylglycerophosphoethanolamine, n-C12:0) (periplasm) | H2O + 1-Acyl-sn-glycero-3-phosphoethanolamine dodecanoyl => H+ + Glycerophosphoethanolamine + ddca | cytosol | 3.1.1.5 | - | -
rxn08804: Lysophospholipase L1 (2-acylglycerophosphoethanolamine, n-C14:0) (periplasm) | H2O + 1-Acyl-sn-glycero-3-phosphoethanolamine tetradecanoyl => H+ + Glycerophosphoethanolamine + Myristic acid | cytosol | 3.1.1.5 | - | -
rxn08805: Lysophospholipase L1 (2-acylglycerophosphoethanolamine, n-C14:1) (periplasm) | H2O + 1-Acyl-sn-glycero-3-phosphoethanolamine tetradec-7-enoyl => H+ + Glycerophosphoethanolamine + tetradecenoate | cytosol | 3.1.1.5 | - | -
rxn08806: Lysophospholipase L1 (2-acylglycerophosphoethanolamine, n-C16:0) (periplasm) | H2O + 1-Acyl-sn-glycero-3-phosphoethanolamine hexadecanoyl => H+ + Palmitate + Glycerophosphoethanolamine | cytosol | 3.1.1.5 | - | -
rxn08807: Lysophospholipase L1 (2-acylglycerophosphoethanolamine, n-C16:1) (periplasm) | H2O + 1-Acyl-sn-glycero-3-phosphoethanolamine hexadec-9-enoyl => H+ + Glycerophosphoethanolamine + hexadecenoate | cytosol | 3.1.1.5 | - | -
rxn08808: Lysophospholipase L1 (2-acylglycerophosphoethanolamine, n-C18:0) (periplasm) | H2O + H+ + L-2-Lysophosphatidylethanolamine => Glycerophosphoethanolamine + ocdca | cytosol | 3.1.1.5 | - | -
rxn08809: Lysophospholipase L1 (2-acylglycerophosphoethanolamine, n-C18:1) (periplasm) | H2O + L-2-Lysophosphatidylethanolamine => H+ + Glycerophosphoethanolamine + octadecenoate | cytosol | 3.1.1.5 | - | -
rxn08810: Lysophospholipase L1 (2-acylglycerophosphoglycerol, n-C12:0) (periplasm) | H2O + 1-Acyl-sn-glycero-3-phosphoglycerol dodecanoyl => H+ + ddca + Glycerophosphoglycerol | cytosol | 3.1.1.5 | - | -
rxn08669: Glycerophosphodiester phosphodiesterase (Glycerophosphoglycerol) | H2O + Glycerophosphoglycerol => Glycerol-3-phosphate + Glycerol | cytosol | 3.1.4.46 | - | -
rxn08811: Lysophospholipase L1 (2-acylglycerophosphoglycerol, n-C14:0) (periplasm) | H2O + 1-Acyl-sn-glycero-3-phosphoglycerol tetradecanoyl => H+ + Glycerophosphoglycerol + Myristic acid | cytosol | 3.1.1.5 | - | -
rxn08812: Lysophospholipase L1 (2-acylglycerophosphoglycerol, n-C14:1) (periplasm) | H2O + 1-Acyl-sn-glycero-3-phosphoglycerol tetradec-7-enoyl => H+ + Glycerophosphoglycerol + tetradecenoate | cytosol | 3.1.1.5 | - | -
rxn08813: Lysophospholipase L1 (2-acylglycerophosphoglycerol, n-C16:0) (periplasm) | H2O + 1-Acyl-sn-glycero-3-phosphoglycerol hexadecanoyl => H+ + Palmitate + Glycerophosphoglycerol | cytosol | 3.1.1.5 | - | -
rxn08814: Lysophospholipase L1 (2-acylglycerophosphoglycerol, n-C16:1) (periplasm) | H2O + 1-Acyl-sn-glycero-3-phosphoglycerol hexadec-9-enoyl => H+ + Glycerophosphoglycerol + hexadecenoate | cytosol | 3.1.1.5 | - | -
rxn08815: Lysophospholipase L1 (2-acylglycerophosphoglycerol, n-C18:0) (periplasm) | H2O + 1-Acyl-sn-glycero-3-phosphoglycerol octadecanoyl => H+ + ocdca + Glycerophosphoglycerol | cytosol | 3.1.1.5 | - | -
rxn08816: Lysophospholipase L1 (2-acylglycerophosphoglycerol, n-C18:1) (periplasm) | H2O + 1-Acyl-sn-glycero-3-phosphoglycerol octadec-11-enoyl => H+ + Glycerophosphoglycerol + octadecenoate | cytosol | 3.1.1.5 | - | -
rxn08817: Lysophospholipase L2 (2-acylglycerophosphotidate, n-C12:0) | H2O + 2-dodecanoyl-sn-glycerol 3-phosphate => H+ + Glycerol-3-phosphate + ddca | cytosol | 3.1.1.5 | - | -
rxn08818: Lysophospholipase L2 (2-acylglycerophosphotidate, n-C14:0) | H2O + 2-tetradecanoyl-sn-glycerol 3-phosphate => H+ + Glycerol-3-phosphate + Myristic acid | cytosol | 3.1.1.5 | - | -
rxn08819: Lysophospholipase L2 (2-acylglycerophosphotidate, n-C14:1) | H2O + 2-tetradec-7-enoyl-sn-glycerol 3-phosphate => H+ + Glycerol-3-phosphate + tetradecenoate | cytosol | 3.1.1.5 | - | -
rxn08820: Lysophospholipase L2 (2-acylglycerophosphotidate, n-C16:0) | H2O + 2-hexadecanoyl-sn-glycerol 3-phosphate => H+ + Glycerol-3-phosphate + Palmitate | cytosol | 3.1.1.5 | - | -
rxn08821: Lysophospholipase L2 (2-acylglycerophosphotidate, n-C16:1) | H2O + 2-hexadec-9-enoyl-sn-glycerol 3-phosphate => H+ + Glycerol-3-phosphate + hexadecenoate | cytosol | 3.1.1.5 | - | -
rxn08822: Lysophospholipase L2 (2-acylglycerophosphotidate, n-C18:0) | H2O + 2-octadecanoyl-sn-glycerol 3-phosphate => H+ + Glycerol-3-phosphate + ocdca | cytosol | 3.1.1.5 | - | -
rxn08823: Lysophospholipase L2 (2-acylglycerophosphotidate, n-C18:1) | H2O + 2-octadec-11-enoyl-sn-glycerol 3-phosphate => H+ + Glycerol-3-phosphate + octadecenoate | cytosol | 3.1.1.5 | - | -
rxn08838: Lysophospholipase L2 (2-acylglycerophosphoethanolamine, n-C12:0) | H2O + 2-Acyl-sn-glycero-3-phosphoethanolamine dodecanoyl => H+ + Glycerophosphoethanolamine + ddca | cytosol | 3.1.1.5 | - | -
rxn08839: Lysophospholipase L2 (2-acylglycerophosphoethanolamine, n-C14:0) | H2O + 2-Acyl-sn-glycero-3-phosphoethanolamine tetradecanoyl => H+ + Glycerophosphoethanolamine + Myristic acid | cytosol | 3.1.1.5 | - | -
rxn08840: Lysophospholipase L2 (2-acylglycerophosphoethanolamine, n-C14:1) | H2O + 2-Acyl-sn-glycero-3-phosphoethanolamine tetradec-7-enoyl => H+ + Glycerophosphoethanolamine + tetradecenoate | cytosol | 3.1.1.5 | - | -
rxn08841: Lysophospholipase L2 (2-acylglycerophosphoethanolamine, n-C16:0) | H2O + 2-Acyl-sn-glycero-3-phosphoethanolamine (n-C16:0) => H+ + Palmitate + Glycerophosphoethanolamine | cytosol | 3.1.1.5 | - | -
rxn08842: Lysophospholipase L2 (2-acylglycerophosphoethanolamine, n-C16:1) | H2O + 2-Acyl-sn-glycero-3-phosphoethanolamine hexadec-9-enoyl => H+ + Glycerophosphoethanolamine + hexadecenoate | cytosol | 3.1.1.5 | - | -
rxn08843: Lysophospholipase L2 (2-acylglycerophosphoethanolamine, n-C18:0) | H2O + 2-Acyl-sn-glycero-3-phosphoethanolamine (n-C18:0) => H+ + Glycerophosphoethanolamine + ocdca | cytosol | 3.1.1.5 | - | -
rxn08844: Lysophospholipase L2 (2-acylglycerophosphoethanolamine, n-C18:1) | H2O + 2-Acyl-sn-glycero-3-phosphoethanolamine octadec-11-enoyl => H+ + Glycerophosphoethanolamine + octadecenoate | cytosol | 3.1.1.5 | - | -
rxn08845: Lysophospholipase L2 (2-acylglycerophosphoglycerol, n-C12:0) | H2O + 2-Acyl-sn-glycero-3-phosphoglycerol dodecanoyl => H+ + ddca + Glycerophosphoglycerol | cytosol | 3.1.1.5 | - | -
rxn08846: Lysophospholipase L2 (2-acylglycerophosphoglycerol, n-C14:0) | H2O + 2-Acyl-sn-glycero-3-phosphoglycerol tetradecanoyl => H+ + Glycerophosphoglycerol + Myristic acid | cytosol | 3.1.1.5 | - | -
rxn08847: Lysophospholipase L2 (2-acylglycerophosphoglycerol, n-C14:1) | H2O + 2-Acyl-sn-glycero-3-phosphoglycerol tetradec-7-enoyl => H+ + Glycerophosphoglycerol + tetradecenoate | cytosol | 3.1.1.5 | - | -
rxn08848: Lysophospholipase L2 (2-acylglycerophosphoglycerol, n-C16:0) | H2O + 2-Acyl-sn-glycero-3-phosphoglycerol hexadecanoyl => H+ + Palmitate + Glycerophosphoglycerol | cytosol | 3.1.1.5 | - | -
rxn08849: Lysophospholipase L2 (2-acylglycerophosphoglycerol, n-C16:1) | H2O + 2-Acyl-sn-glycero-3-phosphoglycerol hexadec-9-enoyl => H+ + Glycerophosphoglycerol + hexadecenoate | cytosol | 3.1.1.5 | - | -
rxn08850: Lysophospholipase L2 (2-acylglycerophosphoglycerol, n-C18:0) | H2O + 2-Acyl-sn-glycero-3-phosphoglycerol octadecanoyl => H+ + ocdca + Glycerophosphoglycerol | cytosol | 3.1.1.5 | - | -
rxn08851: Lysophospholipase L2 (2-acylglycerophosphoglycerol, n-C18:1) | H2O + 2-Acyl-sn-glycero-3-phosphoglycerol octadec-11-enoyl => H+ + Glycerophosphoglycerol + octadecenoate | cytosol | 3.1.1.5 | - | -
rxn08857: Lysyl-tRNA synthetase | ATP + L-Lysine + H+ + tRNA(Lys) => PPi + AMP + L-Lysine-tRNA (Lys) | cytosol | 6.1.1.6 | - | -
rxn08926: murein L,D-carboxypeptidase (murein5px4p) (periplasm) | H2O + two disacharide linked murein units, pentapeptide crosslinked tetrapeptide (A2pm->D-ala) (middle of chain) <=> Ala-Ala + two disacharide linked murein units, tripeptide crosslinked tetrapeptide (A2pm->D-ala) (middle of chain) | cytosol | 3.4.17.13 | - | -
rxn08928: murein L,D-carboxypeptidase (murein5p5p) (periplasm) | H2O + two linked disacharide pentapeptide murein units (uncrosslinked, middle of chain) <=> Ala-Ala + two linked disacharide pentapeptide and tripeptide murein units (uncrosslinked, middle of chain) | cytosol | 3.4.17.13 | - | -
rxn09010: 5'-nucleotidase (dIMP) | H2O + dIMP => Phosphate + H+ + Deoxyinosine | cytosol | 3.1.3.5 | - | -
rxn09016: Nucleoside triphosphate tripolyhydrolase | H2O + GTP => H+ + Guanosine + Triphosphate | cytosol | 3.1.5.1 | - | -
rxn09399: 1,4-alpha-glucan branching enzyme | Amylose <=> Glycogen | cytosol | 2.4.1.18 | - | -
rxn05740: cpd00155 phosphorylase | Phosphate + H+ + Glycogen <=> Glucose-1-phosphate + glycogen(n-1) | cytosol | 2.4.1.1 | - | -
rxn10363: glycogen phosphorylase | Phosphate + H+ + branching glycogen <=> Glucose-1-phosphate + glycogen(n-1)branch | cytosol | 2.4.1.1 | - | -
rxn08615: glycogen synthase (ADPGlc) | ADPglucose + glycogen(n-1) <=> ADP + Glycogen | cytosol | 2.4.1.21 | - | -
rxn08605: 1,4-alpha-glucan branching enzyme (glycogen -> bglycogen) | Glycogen <=> branching glycogen | cytosol | 2.4.1.18 | - | -
rxn09398: glycogen synthase (UDPGlc) | UDP-glucose + glycogen(n-1) <=> UDP + Glycogen | cytosol | 2.4.1.11 | - | -
rxn09412: glutamate-5-semialdehyde dehydrogenase | NADH + L-Glutamyl 5-phosphate <=> NAD + Phosphate + L-Glutamate5-semialdehyde | cytosol | 1.2.1.41 | - | -
rxn09445: fatty-acid--CoA ligase (n-C26:0), peroxisomal | ATP + CoA + H+ + hexacosanoate => PPi + AMP + Hexacosanoyl-CoA | cytosol | 6.2.1.3 | - | -
rxn09446: fatty-acid--CoA ligase (n-C24:0), peroxisomal | ATP + CoA + H+ + tetracosanoate => PPi + AMP + Lignoceroyl-CoA | cytosol | 6.2.1.3 | - | -
rxn09447: fatty-acid--CoA ligase (octadecynoate) | ATP + CoA + H+ + octadecynoate => PPi + AMP + Octadecynoyl-CoA | cytosol | 6.2.1.3 | - | -
rxn09473: 3-hydroxyacyl-CoA dehydratase (3-hydroxyhexacosyl-CoA), peroxisomal | H2O + trans-Hexacos-2-enoyl-CoA <=> (S)-3-Hydroxyhexacosyl-CoA | cytosol | 4.2.1.17 | - | -
rxn09531: biotin synthase | S + Dethiobiotin => 2 H+ + BIOT | cytosol | 2.8.1.6 | - | -
rxn09615: mevalonate kinase (gtp) | GTP + Mevalonic acid => GDP + 5-phosphomevalonate | cytosol | 2.7.1.36 | - | -
rxn09888: cytosine 5-methyltransferase | S-Adenosyl-L-methionine + Cytosine => S-Adenosyl-homocysteine + H+ + 5-Methylcytosine | cytosol | 2.1.1.37 | - | -
rxn09889: dihydroxy-acid dehydratase (2,3-dihydroxy-3-methylpentanoate) | 2,3-Dihydroxy-3-methylvalerate => H2O + (R)-2-Oxo-3-methylpentanoate | cytosol | 4.2.1.9 | - | -
rxn09952: alpha-amylase | Starch <=> Dextrin | cytosol | 3.2.1.1 | - | -
rxn09988: alpha-N-arabinofuranosidase | 2 H2O + Arabinan <=> 3 L-Arabinose | cytosol | 3.2.1.55 | - | -
rxn09995: xylan 1,4-beta-xylosidase | H2O + 1,4-beta-D-Xylan <=> Xylose | cytosol | 3.2.1.37 | - | -
rxn10019: fatty-acid--CoA ligase (Iso-C16:1) | ATP + CoA + Fatty acid (Iso-C16:1) => PPi + AMP + Iso-C16:1 CoA | cytosol | 6.2.1.3 | - | -
rxn10020: fatty-acid--CoA ligase (anteiso-C17:1) | ATP + CoA + Fatty acid (Anteiso-C17:1) => PPi + AMP + Anteiso-C17:1 CoA | cytosol | 6.2.1.3 | - | -
rxn10021: fatty-acid--CoA ligase (Iso-C17:1) | ATP + CoA + Fatty acid (Iso-C17:1) => PPi + AMP + Iso-C17:1 CoA | cytosol | 6.2.1.3 | - | -
rxn10054: dCMP deaminase (CMP) | H2O + CMP + H+ => NH3 + UMP | cytosol | 3.5.4.12 | - | -
rxn10056: NAD kinase (GTP) | NAD + GTP => NADP + GDP | cytosol | 2.7.1.23 | - | -
rxn10058: NAD kinase (dGTP) | NAD + dGTP => NADP + dGDP | cytosol | 2.7.1.23 | - | -
rxn10060: NAD kinase (dTTP) | NAD + TTP => NADP + dTDP | cytosol | 2.7.1.23 | - | -
rxn10075: 2,3-diketo-5-methylthio-1-phosphopentane degradation reaction | 3 H2O + 2,3-diketo5-methylthio-1-phosphopentane => Phosphate + Formate + 7 H+ + 4-methylthio 2-oxobutyrate | cytosol | - | - | -
rxn10091: cob(I)alamin adenosyltransferase | H2O + ATP + Cbl <=> Phosphate + PPi + Calomide | cytosol | 2.5.1.17 | - | -
rxn10192: CDP-glycerol:poly(glycerophosphate) glycerophosphotransferase | 45 CDPglycerol + N-Acetyl-beta-D-mannosaminyl-1,4-N-acetyl-D- glucosaminyldiphosphoundecaprenol => 45 CMP + Prenol-45n teichoic acid | cytosol | 2.7.8.12 | - | -
rxn10253: isoheptadecanoyl-Diacylglycerol kinase | ATP + 1,2-Diisoheptadecanoyl-sn-glycerol => ADP + 1,2-diisoheptadecanoyl-sn-glycerol 3-phosphate | cytosol | 2.7.1.107 | - | -
rxn10254: anteisoheptadecanoyl-Diacylglycerol kinase | ATP + 1,2-Dianteisoheptadecanoyl-sn-glycerol => ADP + 1,2-dianteisoheptadecanoyl-sn-glycerol 3-phosphate | cytosol | 2.7.1.107 | - | -
rxn10255: isotetradecanoyl-Diacylglycerol kinase | ATP + 1,2-Diisotetradecanoyl-sn-glycerol => ADP + 1,2-diisotetradecanoyl-sn-glycerol 3-phosphate | cytosol | 2.7.1.107 | - | -
rxn10256: isopentadecanoyl-Diacylglycerol kinase | ATP + 1,2-Diisopentadecanoyl-sn-glycerol => ADP + 1,2-diisopentadecanoyl-sn-glycerol 3-phosphate | cytosol | 2.7.1.107 | - | -
rxn10257: anteisopentadecanoyl-Diacylglycerol kinase | ATP + 1,2-Dianteisopentadecanoyl-sn-glycerol => ADP + 1,2-dianteisopentadecanoyl-sn-glycerol 3-phosphate | cytosol | 2.7.1.107 | - | -
rxn10258: isohexadecanoyl-Diacylglycerol kinase | ATP + 1,2-Diisohexadecanoyl-sn-glycerol => ADP + 1,2-diisohexadecanoyl-sn-glycerol 3-phosphate | cytosol | 2.7.1.107 | - | -
rxn10289: palmitoyl-lipoteichoic acid synthesis (n=24), linked, unsubstituted | 24 CDPglycerol + Diglucosyl-1,2 dipalmitoylglycerol => 24 CMP + Palmitoyllipoteichoic acid (n=24), linked, unsubstituted | cytosol | 2.7.8.12 | - | -
rxn10290: myristoyl-lipoteichoic acid synthesis (n=24), linked, unsubstituted | 24 CDPglycerol + Diglucosyl-1,2 dimyristoylglycerol => 24 CMP + Myristoyllipoteichoic acid (n=24), linked, unsubstituted | cytosol | 2.7.8.12 | - | -
rxn10291: stearoyl-lipoteichoic acid synthesis (n=24), linked, unsubstituted | 24 CDPglycerol + Diglucosyl-1,2 distearoylglycerol => 24 CMP + Stearoyllipoteichoic acid (n=24), linked, unsubstituted | cytosol | 2.7.8.12 | - | -
rxn10292: isoheptadecanoyl-lipoteichoic acid synthesis (n=24), linked, unsubstituted | 24 CDPglycerol + Diglucosyl-1,2 diisoheptadecanoylglycerol => 24 CMP + Isoheptadecanoyllipoteichoic acid (n=24), linked, unsubstituted | cytosol | 2.7.8.12 | - | -
rxn10293: anteisoheptadecanoyl-lipoteichoic acid synthesis (n=24), linked, unsubstituted | 24 CDPglycerol + Diglucosyl-1,2 dianteisoheptadecanoylglycerol => 24 CMP + Anteisoheptadecanoyllipoteichoic acid (n=24), linked, unsubstituted | cytosol | 2.7.8.12 | - | -
rxn10294: isotetradecanoyl-lipoteichoic acid synthesis (n=24), linked, unsubstituted | 24 CDPglycerol + Diglucosyl-1,2 diisotetradecanoylglycerol => 24 CMP + Isotetradecanoyllipoteichoic acid (n=24), linked, unsubstituted | cytosol | 2.7.8.12 | - | -
rxn10295: isopentadecanoyl-lipoteichoic acid synthesis (n=24), linked, unsubstituted | 24 CDPglycerol + Diglucosyl-1,2 diisopentadecanoylglycerol => 24 CMP + Isopentadecanoyllipoteichoic acid (n=24), linked, unsubstituted | cytosol | 2.7.8.12 | - | -
rxn10296: anteisopentadecanoyl-lipoteichoic acid synthesis (n=24), linked, unsubstituted | 24 CDPglycerol + Diglucosyl-1,2 dianteisopentadecanoylglycerol => 24 CMP + Anteisopentadecanoyllipoteichoic acid (n=24), linked, unsubstituted | cytosol | 2.7.8.12 | - | -
rxn10297: isohexadecanoyl-lipoteichoic acid synthesis (n=24), linked, unsubstituted | 24 CDPglycerol + Diglucosyl-1,2 diisohexadecanoylglycerol => 24 CMP + Isohexadecanoyllipoteichoic acid (n=24), linked, unsubstituted | cytosol | 2.7.8.12 | - | -
rxn10404: fatty-acid--CoA ligase (Iso-C14:0) | ATP + CoA + H+ + fa1 => PPi + AMP + Iso-C14:0 CoA | cytosol | 6.2.1.3 | - | -
rxn10405: fatty-acid--CoA ligase (anteiso-C15:0) | ATP + CoA + H+ + fa4 => PPi + AMP + Anteiso-C15:0 CoA | cytosol | 6.2.1.3 | - | -
rxn10406: fatty-acid--CoA ligase (Iso-C15:0) | ATP + CoA + H+ + fa3 => PPi + AMP + Iso-C15:0 CoA | cytosol | 6.2.1.3 | - | -
rxn10407: fatty-acid--CoA ligase (Iso-C16:0) | ATP + CoA + H+ + fa6 => PPi + AMP + Iso-C16:0 CoA | cytosol | 6.2.1.3 | - | -
rxn10408: fatty-acid--CoA ligase (anteiso-C17:0) | ATP + CoA + H+ + fa12 => PPi + AMP + Anteiso-C17:0 CoA | cytosol | 6.2.1.3 | - | -
rxn10409: fatty-acid--CoA ligase (Iso-C17:0) | ATP + CoA + H+ + fa11 => PPi + AMP + Iso-C17:0 CoA | cytosol | 6.2.1.3 | - | -
rxn10790: Ferrochelatase | Protoporphyrin + Iron(II) mycobactin T <=> Heme + 2 H+ + mycobactin T | cytosol | - | - | -
rxn12218: ferrochelatase | Fe2+ + Protoporphyrin <=> Heme + 2 H+ | cytosol | - | - | -
rxn10798: Mycobactin Fe transfer | Iron(II) mycobactin T <=> Fe2+ + mycobactin T | cytosol | - | - | -
rxn11213: 3-dehydroquinate dehydratase | 5-Dehydroquinate => H2O + 5-Dehydroshikimate | cytosol | - | - | -
rxn01741: Shikimate:NADP+ 5-oxidoreductase | NADPH + H+ + 5-Dehydroshikimate => NADP + Shikimate | cytosol | 1.1.1.25 | - | -
rxn11548: S-Adenosyl-L-methionine:tRNA (guanine-N1-)-methyltransferase | S-Adenosyl-L-methionine + tRNA guanine => S-Adenosyl-homocysteine + H+ + tRNA containing N1-methylguanine | cytosol | 2.1.1.31 | - | -
rxn11550: S-Adenosyl-L-methionine:tRNA (guanine-N7-)-methyltransferase | S-Adenosyl-L-methionine + tRNA guanine => S-Adenosyl-homocysteine + tRNA containing N7-methylguanine | cytosol | 2.1.1.33 | - | -
rxn11564: S-Adenosyl-L-methionine:tRNA (guanosine-2'-O-)-methyltransferase | S-Adenosyl-L-methionine + tRNA guanine => S-Adenosyl-homocysteine + H+ + tRNA containing 2'-O-methylguanosine | cytosol | 2.1.1.34 | - | -
rxn11599 | H2O + Penicillin G => H+ + Benzylpenicilloic acid | cytosol | 3.5.2.6 | - | -
rxn12778: adenine phosphoribosyltransferase | PPi + AICAR <=> PRPP + C04051 | cytosol | 2.4.2.7 | - | -
rxn13420: 3-Hydroxybutyryl-CoA-hydratase | H2O + Crotonyl-CoA <=> 3-Hydroxybutyryl-CoA | cytosol | - | - | -
rxn13421: 3-Hydroxybutyryl-CoA-reductase | NAD + 3-Hydroxybutyryl-CoA <=> NADH + H+ + Acetoacetyl-CoA | cytosol | - | - | -
rxn13705: ferredoxin-NADP reductase | NADP + H+ + ferrodoxin (reduced form 4:2) <=> NADPH + ferrodoxin (oxidized form 4:2) | cytosol | 1.18.1.2 | - | -
rxn13741: proline oxidase | L-Proline + Ubiquinone-8 => H+ + 1-Pyrroline-5-carboxylate + Ubiquinol-8 | cytosol | 1.5.1.2 | - | -
rxn13936: Peptidoglycan subunit synthesis | 2 Undecaprenyl-diphospho-N-acetylmuramoyl--N-acetylglucosamine-L-ala-D-glu-meso-2-6-diaminopimeloyl-D-ala-D-ala => 2 H+ + 2 Bactoprenyl diphosphate + two linked disacharide pentapeptide murein units (uncrosslinked, middle of chain) | cytosol | - | - | -
rxn14093: ATP:N-acetyl-D-hexosamine 1-phosphotransferase | ATP + N-Acetyl-D-hexosamine <=> ADP + N-Acetyl-alpha-D-hexosamine 1-phosphate | cytosol | 2.7.1.162 | - | -
rxn14132: [enzyme]-S-sulfanylcysteine:tRNA-uridine sulfurtransferase(ATP-hydrolysing) | ATP + tRNA uridine + C15812 <=> PPi + AMP + C15811 + tRNA containing s2U | cytosol | 2.8.1.4 | - | -
rxn06181: ATP:[protein]-L-tyrosine O-phosphotransferase (receptor-type) | ATP + Protein tyrosine => ADP + Protein tyrosine phosphate | cytosol | 2.7.10.1, 2.7.10.2, 2.7.12.1, 2.7.12.2 | - | -
rxn06182: Protein-tyrosine-phosphate phosphohydrolase | H2O + Protein tyrosine phosphate => Phosphate + H+ + Protein tyrosine | cytosol | 3.1.3.48 | - | -
rxn10563: indolepyruvate ferredoxin oxidoreductase (hydroxyphenylpyvurate) | CoA + p-hydroxyphenylpyruvate + 2 ferredoxin (oxidized) 2[4Fe-4S] <=> CO2 + H+ + 4-Hydroxyphenylacetyl-CoA + 2 ferredoxin (reduced) 2[4Fe-4S] | cytosol | - | - | -
rxn13768: Ech Hydrogenase | ferredoxin (reduced) 2[4Fe-4S] <=> ferredoxin (oxidized) 2[4Fe-4S] | cytosol | - | - | -